Organism: Cyprinus carpio. Proteins placed by automatic annotation (unreviewed entries).

Sub-pathway: glutaryl-CoA from L-lysine
Step 1 of 6: saccharopine dehydrogenase (NADP(+), L-lysine-forming) (EC 1.5.1.8); saccharopine dehydrogenase (NAD(+), L-glutamate-forming) (EC 1.5.1.9). Genes: ENSCCRG00010013888.1 (A0A8C1JHI6), ENSCCRG00010016194.1 (A0A8C1JZL6)
  L-saccharopine + NADP(+) + H2O = L-lysine + 2-oxoglutarate + NADPH + H(+) [RHEA:19373]
  L-saccharopine + NAD(+) + H2O = (S)-2-amino-6-oxohexanoate + L-glutamate + NADH + H(+) [RHEA:24520]
Step 1 of 6: saccharopine dehydrogenase (NAD(+), L-glutamate-forming) (EC 1.5.1.9); saccharopine dehydrogenase (NADP(+), L-lysine-forming) (EC 1.5.1.8). Genes: ENSCCRG00010013888.1 (A0A8C1JI04)
  L-saccharopine + NAD(+) + H2O = (S)-2-amino-6-oxohexanoate + L-glutamate + NADH + H(+) [RHEA:24520]
  L-saccharopine + NADP(+) + H2O = L-lysine + 2-oxoglutarate + NADPH + H(+) [RHEA:19373]

Not placed at a step:
Other members. Genes: ENSCCRG00010013888.1 (A0A8C1JHI3), ENSCCRG00010016194.1 (A0A8C1JXR6), ENSCCRG00010042590.1 (A0A8C1NWA3), ENSCCRG00010051863.1 (A0A8C1RQ17)

Pathway: L-lysine degradation via saccharopine pathway (amino-acid degradation) in Cyprinus carpio.
